# Monobactam biosynthesis - Ancylobacter sp. TS-1
KEGG pathway anc00261
Organism: Ancylobacter sp. TS-1 (Prokaryotes > Bacteria > Alphaproteobacteria > Ancylobacter)
Genes are placed on KEGG's reference pathway by orthology. The organism may not use every step.
Class: Metabolism > Biosynthesis of other secondary metabolites

Monobactams are beta-lactam antibiotics containing a monocyclic beta-lactam nucleus, which is structurally different from penicillin and cephalosporin core structures with another fused ring. This diagram shows biosynthesis of nocardicin A, a naturally occurring monobactam, via the pentapeptide formed by condensation of L-4-hydroxyphenylglycine (L-pHPG), L-arginine and L-serine. Other naturally occurring monobactams are also shown but the biosynthetic pathway is not yet fully characterized. Sulfazecin and other 3-aminomonobactamic acid derivatives are derived from serine or threonine, and tabtoxinine-beta-lactam is a phytotoxin. Aztreonam, a synthetic monobactam originally isolated as SQ 26,180 from Chromobacterium violaceum, is the first clinically used monobactam.

Reactions
* L-Aspartate => 4-Phospho-L-aspartate. ATP + L-Aspartate <=> ADP + 4-Phospho-L-aspartate (R00480, EC 2.7.2.4). Catalysed by aspartate kinase: GBB76_08190.
* Sulfate => Adenylyl sulfate. ATP + Sulfate <=> Diphosphate + Adenylyl sulfate (R00529, EC 2.7.7.4). Catalysed by bifunctional enzyme CysN/CysC: cysC (GBB76_10480); sulfate adenylyltransferase subunit 2: cysD (GBB76_10485).
* Pyruvate + L-Aspartate 4-semialdehyde => (2S,4S)-4-Hydroxy-2,3,4,5-tetrahydrodipicolinate. L-Aspartate 4-semialdehyde + Pyruvate <=> (2S,4S)-4-Hydroxy-2,3,4,5-tetrahydrodipicolinate + H2O (R10147, EC 4.3.3.7). Catalysed by 4-hydroxy-tetrahydrodipicolinate synthase: GBB76_03560, GBB76_06230.
* (2S,4S)-4-Hydroxy-2,3,4,5-tetrahydrodipicolinate => 2,3,4,5-Tetrahydrodipicolinate. 2,3,4,5-Tetrahydrodipicolinate + NAD+ + H2O <=> (2S,4S)-4-Hydroxy-2,3,4,5-tetrahydrodipicolinate + NADH + H+ (R04198, EC 1.17.1.8). Catalysed by 4-hydroxy-tetrahydrodipicolinate reductase: GBB76_16490, dapB (GBB76_09705).
* (2S,4S)-4-Hydroxy-2,3,4,5-tetrahydrodipicolinate => 2,3,4,5-Tetrahydrodipicolinate. 2,3,4,5-Tetrahydrodipicolinate + NADP+ + H2O <=> (2S,4S)-4-Hydroxy-2,3,4,5-tetrahydrodipicolinate + NADPH + H+ (R04199, EC 1.17.1.8). Catalysed by 4-hydroxy-tetrahydrodipicolinate reductase: GBB76_16490, dapB.
* (S)-4-Hydroxymandelate => 4-Hydroxyphenylglyoxylate. (S)-4-Hydroxymandelate + Oxygen <=> 4-Hydroxyphenylglyoxylate + Hydrogen peroxide (R06633, EC 1.1.3.46). Catalysed by 4-hydroxymandelate oxidase: GBB76_07300.

Other genes on the map
* GBB76_08660: aspartate-semialdehyde dehydrogenase [K00133; EC 1.2.1.11]
